EMBL GEMs Vulcanibacillus modesticaldus BR: Tyrosine, Tryptophan, and Phenylalanine Metabolism
Organism: Vulcanibacillus modesticaldus BR
16 reactions and 19 genes.
The model file names no subsystems; reactions are grouped by the subsystem or pathway that their identifiers have in BiGG, VMH, KEGG or MetaCyc, so a group may be only a fragment of its pathway.

1. 3-deoxy-D-arabino-heptulosonate 7-phosphate synthetase (DDPA), EC 2.5.1.54
   D-Erythrose 4-phosphate + H2O + Phosphoenolpyruvate => 2-Dehydro-3-deoxy-D-arabino-heptonate 7-phosphate + Phosphate  (cytosol)
   Genes: WP_069656151.1 or WP_069656740.1

2. 3-dehydroquinate synthase (DHQS), EC 4.2.3.4
   2-Dehydro-3-deoxy-D-arabino-heptonate 7-phosphate => 3-Dehydroquinate + Phosphate  (cytosol)
   Genes: WP_069656530.1 or WP_069657109.1

3. 3-dehydroquinate dehydratase, irreversible (DHQTi), EC 4.2.1.10
   3-Dehydroquinate => 3-Dehydroshikimate + H2O  (cytosol)
   Genes: WP_069657686.1

4. Shikimate dehydrogenase (SHK3Dr), EC 1.1.1.282
   3-Dehydroshikimate + H+ + NADPH <=> NADP+ + Shikimate  (cytosol)
   Genes: WP_069657120.1

5. Shikimate kinase (SHKK), EC 2.7.1.71
   ATP + Shikimate => ADP + H+ + Shikimate 5-phosphate  (cytosol)
   Genes: WP_069656530.1

6. 3-phosphoshikimate 1-carboxyvinyltransferase (PSCVT), EC 2.5.1.19
   Phosphoenolpyruvate + Shikimate 5-phosphate <=> 5-O-(1-Carboxyvinyl)-3-phosphoshikimate + Phosphate  (cytosol)
   Genes: WP_069657112.1

7. Chorismate synthase (CHORS), EC 4.2.3.5
   5-O-(1-Carboxyvinyl)-3-phosphoshikimate => Chorismate + Phosphate  (cytosol)
   Genes: WP_069657110.1

8. Chorismate mutase (CHORM), EC 5.4.99.5
   Chorismate => Prephenate  (cytosol)
   Genes: WP_069656151.1 or WP_069656738.1 or WP_069656740.1 or WP_069657331.1

9. Prephenate dehydrogenase (PPND), EC 1.3.1.12
   NAD+ + Prephenate => 3-(4-Hydroxyphenyl)pyruvate + CO2 + NADH  (cytosol)
   Genes: WP_069656739.1

10. Tyrosine transaminase (TYRTA), EC 2.6.1.1, 2.6.1.5, 2.6.1.57
   2-Oxoglutarate + L-Tyrosine <=> 3-(4-Hydroxyphenyl)pyruvate + L-Glutamate  (cytosol)
   Genes: WP_069656554.1 or WP_069656556.1 or WP_069657068.1

11. Phenylalanine transaminase (PHETA1), EC 2.6.1.9
   2-Oxoglutarate + L-Phenylalanine <=> L-Glutamate + Phenylpyruvate  (cytosol)
   Genes: WP_069656554.1 or WP_069656556.1 or WP_069657068.1

12. Indolepyruvate ferredoxin oxidoreductase (phenylpyvurate) (IOR2b)
   CoA + Phenylpyruvate + Ferredoxin (oxidized form 4:2) <=> CO2 + H+ + Phenylacetyl-CoA + Ferredoxin (reduced form 4:2)  (cytosol)
   Genes: WP_069657720.1 and WP_069657721.1 and WP_069657722.1 and WP_069657742.1

13. Prephenate dehydratase (PPNDH), EC 4.2.1.91
   H+ + Prephenate => CO2 + H2O + Phenylpyruvate  (cytosol)
   Genes: WP_069656738.1

14. Quinate dehydrogenase (QUINDH), EC 1.1.1.282
   NAD+ + Quinate <=> 3-Dehydroquinate + 2 H+ + NADH  (cytosol)

15. Indole 3 pyruvate decarboxylase (INDPYRD), EC 4.1.1.74
   H+ + Indolepyruvate <=> CO2 + Indole 3 acetaldehyde  (cytosol)

16. Tryptophanase (L-tryptophan) (TRPAS2), EC 4.1.99.1
   H2O + L-Tryptophan <=> Indole + Ammonium + Pyruvate  (cytosol)
   Genes: WP_069655973.1

Genes: WP_069656151.1, WP_069656738.1, WP_069656740.1, WP_069657331.1, WP_069657110.1, WP_069656530.1, WP_069657109.1, WP_069657686.1, WP_069657720.1, WP_069657721.1, WP_069657722.1, WP_069657742.1, WP_069656554.1, WP_069656556.1, WP_069657068.1, WP_069656739.1, WP_069657112.1, WP_069657120.1, WP_069655973.1